Organism: Punica granatum
Source: MapMan bin assignment (PLAZA 5.0)

Genes assigned to this bin (2):
- PGR044G1164
- PGR004G1550

MapMan bin: Cytoskeleton organisation > actin and tubulin folding > CCT chaperonin folding complex > subunit gamma (CCT3)
Identifier: 20.3.1.3
Parent bin: Cytoskeleton organisation > actin and tubulin folding > CCT chaperonin folding complex
